L-lysine degradation via saccharopine pathway in Rickenella mellea

Class: Amino-acid degradation. Proteins placed by automatic annotation (unreviewed entries).

Other members. Genes: BD410DRAFT_903260 (A0A4Y7PGX3), BD410DRAFT_901633 (A0A4Y7PRC2)
